A KEGG organism pathway
Organism: Pseudomonas luteola (Prokaryotes > Bacteria > other Gammaproteobacteria > Pseudomonas)
Genes are placed on KEGG's reference pathway by orthology. The organism may not use every step.

Reaction sequence 1:
1) Hydroxyproline <=> cis-4-Hydroxy-D-proline (R03296, EC 5.1.1.8). Catalysed by 4-hydroxyproline epimerase: FOB45_09595.
2) cis-4-Hydroxy-D-proline => 1-Pyrroline-4-hydroxy-2-carboxylate. cis-4-Hydroxy-D-proline + Acceptor <=> 1-Pyrroline-4-hydroxy-2-carboxylate + Reduced acceptor (R11428, EC 1.5.99.-). Catalysed by D-hydroxyproline dehydrogenase subunit beta: FOB45_09600; D-hydroxyproline dehydrogenase subunit alpha: FOB45_09610; D-hydroxyproline dehydrogenase subunit gamma: FOB45_03665, FOB45_03805, FOB45_09605.
3) 1-Pyrroline-4-hydroxy-2-carboxylate => 2,5-Dioxopentanoate. 1-Pyrroline-4-hydroxy-2-carboxylate + H2O <=> 2,5-Dioxopentanoate + Ammonia (R02280, EC 3.5.4.22). Catalysed by 1-pyrroline-4-hydroxy-2-carboxylate deaminase: FOB45_09620.
4) 2,5-Dioxopentanoate => 2-Oxoglutarate. 2,5-Dioxopentanoate + NADP+ + H2O <=> 2-Oxoglutarate + NADPH + H+ (R00264, EC 1.2.1.26). Catalysed by 2,5-dioxopentanoate dehydrogenase: FOB45_18085.

Further reactions:
* L-Arginine <=> D-Arginine (R00567, EC 5.1.1.10). Catalysed by amino-acid racemase: FOB45_07765.
* L-Alanine <=> D-Alanine (R00401, EC 5.1.1.1). Catalysed by alanine racemase: alr (FOB45_26490).
* D-Alanine => D-Alanyl-D-alanine. ATP + 2 D-Alanine <=> ADP + Orthophosphate + D-Alanyl-D-alanine (R01150, EC 6.3.2.4). Catalysed by D-alanine-D-alanine ligase: ddlA (FOB45_06620), FOB45_10400.
* L-Glutamine <=> D-Glutamine (R00579, EC 5.1.1.10). Catalysed by amino-acid racemase: FOB45_07765.
* D-Glutamine => D-Glutamate. D-Glutamine + H2O <=> D-Glutamate + Ammonia (R01579, EC 3.5.1.2). Catalysed by glutaminase: glsB (FOB45_21260).
* D-Glutamate => UDP-N-acetylmuramoyl-L-alanyl-D-glutamate. ATP + UDP-N-acetylmuramoyl-L-alanine + D-Glutamate <=> ADP + Orthophosphate + UDP-N-acetylmuramoyl-L-alanyl-D-glutamate (R02783, EC 6.3.2.9). Catalysed by UDP-N-acetylmuramoylalanine--D-glutamate ligase: FOB45_10380.
* L-Glutamate <=> D-Glutamate (R00260, EC 5.1.1.3). Catalysed by glutamate racemase: FOB45_08915.
* L-Serine <=> D-Serine (R00589, EC 5.1.1.10). Catalysed by amino-acid racemase: FOB45_07765.
* D-Serine <=> Pyruvate. D-Serine <=> Pyruvate + Ammonia (R00221, EC 4.3.1.18). Catalysed by D-serine dehydratase: FOB45_15280.
* L-Ornithine <=> D-Ornithine (R00672, EC 5.1.1.10). Catalysed by amino-acid racemase: FOB45_07765.
* D-Phenylalanine => Phenylpyruvate. D-Phenylalanine + H2O + Quinone <=> Phenylpyruvate + Ammonia + Hydroquinone (R01374, EC 1.4.5.1). Catalysed by D-amino-acid dehydrogenase: FOB45_26480.
* L-Cysteine <=> D-Cysteine (R00903, EC 5.1.1.10). Catalysed by amino-acid racemase: FOB45_07765.
* LL-2,6-Diaminoheptanedioate <=> meso-2,6-Diaminoheptanedioate (R02735, EC 5.1.1.7). Catalysed by diaminopimelate epimerase: dapF (FOB45_24380).
* meso-2,6-Diaminoheptanedioate => L-Lysine. meso-2,6-Diaminoheptanedioate <=> L-Lysine + CO2 (R00451, EC 4.1.1.20). Catalysed by diaminopimelate decarboxylase: lysA (FOB45_24375).
* L-Lysine <=> D-Lysine (R00460, EC 5.1.1.10). Catalysed by amino-acid racemase: FOB45_07765.

This pathway is D-Amino acid metabolism - Pseudomonas luteola.
KEGG pathway plul00470
Class: Metabolism > Metabolism of other amino acids

Modules complete in this genome:
* Hydroxyproline degradation, trans-4-hydroxy-L-proline => 2-oxoglutarate (M00948)
